Organism: Pseudomonas leptonychotis. Proteins placed by automatic annotation (unreviewed entries).

Sub-pathway: L-threonine from L-aspartate
Step 1 of 5: aspartate kinase (EC 2.7.2.4). Genes: D8779_17825 (A0A4V4R7M3)
  L-aspartate + ATP = 4-phospho-L-aspartate + ADP [RHEA:23776]
Step 2 of 5: aspartate-semialdehyde dehydrogenase (EC 1.2.1.11). Genes: asd (D8779_00635, A0A4T1ZZG6)
  L-aspartate 4-semialdehyde + phosphate + NADP(+) = 4-phospho-L-aspartate + NADPH + H(+) [RHEA:24284]
Step 3 of 5: homoserine dehydrogenase (EC 1.1.1.3). Genes: D8779_02085 (A0A4T1ZYY3)
  L-homoserine + NAD(+) = L-aspartate 4-semialdehyde + NADH + H(+) [RHEA:15757]
Step 4 of 5: homoserine kinase (EC 2.7.1.39). Genes: thrB (D8779_08175, A0A4T2A491)
  L-homoserine + ATP = O-phospho-L-homoserine + ADP + H(+) [RHEA:13985]
Step 5 of 5: threonine synthase (EC 4.2.3.1). Genes: D8779_02080 (A0A4T2A343)
  O-phospho-L-homoserine + H2O = L-threonine + phosphate [RHEA:10840]

Pathway: L-threonine biosynthesis (amino-acid biosynthesis) in Pseudomonas leptonychotis.
